7,8-dihydroneopterin triphosphate biosynthesis in Hwanghaeella grinnelliae

Class: Cofactor biosynthesis. Proteins placed by automatic annotation (unreviewed entries).

Sub-pathway: 7,8-dihydroneopterin triphosphate from GTP
Step 1 of 1: GTP cyclohydrolase I (EC 3.5.4.16). Genes: folE (EOI86_18575, A0A3S2Z757), folE (EOI86_24085, A0A437QI05)
  GTP + H2O = 7,8-dihydroneopterin 3'-triphosphate + formate + H(+) [RHEA:17473]
